MapMan bin: Nucleotide metabolism > deoxynucleotides > biosynthesis > ribonucleoside-diphosphate reductase heterodimer > large subunit
Species: Citrus clementina
Database: MapMan bin assignment (PLAZA 5.0)
Identifier: 6.3.1.1.1
Parent bin: Nucleotide metabolism > deoxynucleotides > biosynthesis > ribonucleoside-diphosphate reductase heterodimer

Genes assigned to this bin (2):
- LOC18037364 (ribonucleoside-diphosphate reductase large subunit)
- LOC18045337 (ribonucleoside-diphosphate reductase large subunit)
